Organism: Conexibacter woesei DSM 14684. Proteins placed by automatic annotation (unreviewed entries).

Member: UDP-glucose 4-epimerase (EC 5.1.3.2). Genes: Cwoe_5423 (D3EZJ0)
  UDP-alpha-D-glucose = UDP-alpha-D-galactose [RHEA:22168]

Pathway: galactose metabolism (carbohydrate metabolism) in Conexibacter woesei DSM 14684.
